A KEGG organism pathway
Organism: Vibrio ruber (Prokaryotes > Bacteria > other Gammaproteobacteria > Vibrio)
Derived from the reference map by orthology, which does not show that the pathway is active here.

Genes:
- nth (RND59_01135): endonuclease III [K10773; EC 3.2.2.-, 4.2.99.18]
- ung (RND59_09820): uracil-DNA glycosylase [K03648; EC 3.2.2.27]
- mutY (RND59_08630): A/G-specific adenine glycosylase [K03575; EC 3.2.2.31]
- mutM (RND59_05305): bifunctional DNA-formamidopyrimidine glycosylase/DNA-(apurinic or apyrimidinic site) lyase [K10563; EC 3.2.2.23, 4.2.99.18]
- RND59_17510: DNA-3-methyladenine glycosylase I [K01246; EC 3.2.2.20]
- xthA (RND59_15280): exodeoxyribonuclease III [K01142; EC 3.1.11.2]
- nfo (RND59_09815): deoxyribonuclease IV [K01151; EC 3.1.21.2]
- polA (RND59_06840): DNA polymerase I [K02335; EC 2.7.7.7]
- recJ (RND59_03385): single-stranded-DNA-specific exonuclease RecJ [K07462; EC 3.1.-.-]
- ligA (RND59_01300): NAD-dependent DNA ligase LigA [K01972; EC 6.5.1.2]

This pathway is Base excision repair - Vibrio ruber.
KEGG pathway vru03410
Class: Genetic Information Processing > Replication and repair

Base excision repair (BER) is the predominant DNA damage repair pathway for the processing of small base lesions, derived from oxidation and alkylation damages. BER is normally defined as DNA repair initiated by lesion-specific DNA glycosylases and completed by either of the two sub-pathways: short-patch BER where only one nucleotide is replaced and long-patch BER where 2-13 nucleotides are replaced. Each sub-pathway of BER relies on the formation of protein complexes that assemble at the site of the DNA lesion and facilitate repair in a coordinated fashion. This process of complex formation appears to provide an increase in specificity and efficiency to the BER pathway, thereby facilitating the maintenance of genome integrity by preventing the accumulation of highly toxic repair intermediates.
